Mimivirus sp. daqing
====================

Carbohydrate-active enzymes of this genome, by CAZy family (locus or protein name [GenBank protein]).
Taxonomy ID: 2742700
Lineage: Viruses; Varidnaviria; Bamfordvirae; Nucleocytoviricota; Megaviricetes; Imitervirales; Orthomivirineae; Mimiviridae; Megamimivirinae; Mimivirus; unclassified Mimivirus
GlycosylTransferases (GT) in 14 proteins

GT2 (3): glycosyl transferase (Moil0626) (fragment) [URM62186.1]; glycosyl transferase (Moil0627) (fragment) [URM62187.1]; glycosyl transferase (Moil0628) (fragment) [URM62188.1]
GT8 (1): Mega_oil2_0785 [QZX43358.1]
GT25 (3): Mega_oil2_0327 (fragment) [QZX42900.1]; procollagen-lysine 2-oxoglutarate 5-dioxygenase (Moil0899) (fragment) [URM62359.1]; procollagen-lysine 2-oxoglutarate 5-dioxygenase (Moil0900) (fragment) [URM62360.1]
GT25+GT10 (1): Mega_oil2_0275 [QZX42848.1]
GT32 (2): Mega_oil2_0529 [QZX43102.1]; Mega_oil2_0528 [QZX43101.1]
GTnc (2): Mega_oil2_0793 [QZX43366.1]; glycosyl transferase (Moil0941) (fragment) [QZX43348.2]
GTnc+GTnc (1): Mega_oil2_0752 (fragment) [URM62388.1]